Organism: Streptomyces seoulensis. Proteins placed by automatic annotation (unreviewed entries).

Member: phosphatidylglycerol--prolipoprotein diacylglyceryl transferase (EC 2.5.1.145). Genes: lgt (D0Z67_06995, A0A4P6TWW5)
  L-cysteinyl-[prolipoprotein] + a 1,2-diacyl-sn-glycero-3-phospho-(1'-sn-glycerol) = an S-1,2-diacyl-sn-glyceryl-L-cysteinyl-[prolipoprotein] + sn-glycerol 1-phosphate + H(+) [RHEA:56712]

Pathway: lipoprotein biosynthesis (diacylglyceryl transfer) (protein modification) in Streptomyces seoulensis.
